Riboflavin metabolism in Leptospira sp. mild_001
Subsystem of 2838238.5 (emmamglass/PATHGENN), a genome-scale metabolic model of Leptospira sp. mild_001. It holds 11 reactions and 8 genes.
The model file names no subsystems; reactions are grouped by the subsystem or pathway that their identifiers have in BiGG, VMH, KEGG or MetaCyc, so a group may be only a fragment of its pathway.
Identifiers like lil:LA_1147 are KEGG genes, often of other species, which seem to stand in for this genome's matching genes.

- D-Ribulose5-phosphate => 3-4-dihydroxy-2-butanone4-phosphate + Formate + H+ in the cytosol. 3,4-Dihydroxy-2-butanone 4-phosphate synthase (EC 4.1.99.12), encoded by lil:LA_1147.
- 4--1-D-Ribitylamino-5-aminouracil + 3-4-dihydroxy-2-butanone4-phosphate => 2 H2O + Phosphate + H+ + 6-7-Dimethyl-8--1-D-ribityllumazine in the cytosol. 5-amino-6-(D-ribitylamino)uracil butanedionetransferase (EC 2.5.1.78), encoded by lic:LIC_10403.
- 2 6-7-Dimethyl-8--1-D-ribityllumazine + H+ => 4--1-D-Ribitylamino-5-aminouracil + Riboflavin in the cytosol. 6,7-Dimethyl-8-(1-D-ribityl)lumazine:6,7-dimethyl-8-(1-D-ribityl) (EC 2.5.1.9), encoded by lil:LA_1145.
- Riboflavin + ATP <=> ADP + FMN in the cytosol. ATP:riboflavin 5'-phosphotransferase (EC 2.7.1.26), encoded by sbr:SY1_23010 or lic:LIC_10728.
- ATP + FMN => FAD + PPi in the cytosol. ATP:FMN adenylyltransferase (EC 2.7.7.2), encoded by sbr:SY1_23010 or lic:LIC_10728.
- 3 H2O + GTP => 2,5-Diamino-6-(5'-phosphoribosylamino)-4-pyrimidineone + PPi + Formate + 3 H+ in the cytosol. GTP 7,8-8,9-dihydrolase (diphosphate-forming) (EC 3.5.4.25), encoded by lil:LA_1147.
- H2O + H+ + 2,5-Diamino-6-(5'-phosphoribosylamino)-4-pyrimidineone => 5-Amino-6--5-phosphoribosylaminouracil + NH3 in the cytosol. 2,5-Diamino-6-hydroxy-4-(5-phosphoribosylamino)-pyrimidine 2-aminohydrolase (EC 3.5.4.26), encoded by lil:LA_1144.
- 5-Amino-6--5-phosphoribitylaminouracil + NADP <=> NADPH + H+ + 5-Amino-6--5-phosphoribosylaminouracil in the cytosol. 5-Amino-6-(5-Phosphoribitylamino)Uracil:Nadp+ 1'-Oxidoreductase (EC 1.1.1.193), encoded by lil:LA_1144.
- NADH + H+ + 2,5-Diamino-6-(5'-phosphoribosylamino)-4-pyrimidineone <=> 2,5-diamino-6-ribitylamino-4(3H)-pyrimidinone 5'-phosphate + NAD in the cytosol. 2,5-Diamino-6-(5-Phospho-D-Ribitylamino)Pyrimidin-4(3H)-One:Nad+ 1'-Oxidoreductase (EC 1.1.1.302), encoded by lis:LIL_13305.
- NADPH + H+ + 2,5-Diamino-6-(5'-phosphoribosylamino)-4-pyrimidineone <=> NADP + 2,5-diamino-6-ribitylamino-4(3H)-pyrimidinone 5'-phosphate in the cytosol. 2,5-Diamino-6-(5-Phospho-D-Ribitylamino)Pyrimidin-4(3H)-One:Nadp+ 1'-Oxidoreductase (EC 1.1.1.302), encoded by lis:LIL_13305.
- H2O + 5-Amino-6--5-phosphoribitylaminouracil => Phosphate + 4--1-D-Ribitylamino-5-aminouracil in the cytosol. 5-amino-6-(5-phosphoribitylamino)uracil phosphatase (EC 3.1.3.-, 3.1.3.104), encoded by bcoh:BC6307_04420.